# Protein translocation > chloroplast > inner envelope TIC translocation system > AAA-ATPase motor complex > malate dehydrogenase component

Organism: Vanilla planifolia
Source: MapMan bin assignment (PLAZA 5.0)

Genes assigned to this bin (3):
- HPP92_016832
- HPP92_011250
- HPP92_016792

Identifier: 23.1.3.4.3
Parent bin: Protein translocation > chloroplast > inner envelope TIC translocation system > AAA-ATPase motor complex
